Organism: Paenirhodobacter hankyongi. Proteins placed by automatic annotation (unreviewed entries).

Member. Genes: hypF (DYS74_09740, A0A421BQD0)
  C-terminal L-cysteinyl-[HypE protein] + carbamoyl phosphate + ATP + H2O = C-terminal S-carboxamide-L-cysteinyl-[HypE protein] + AMP + phosphate + diphosphate + H(+) [RHEA:55636]

Pathway: [NiFe] hydrogenase maturation (protein modification) in Paenirhodobacter hankyongi.
